# Alanine, aspartate and glutamate metabolism - Methanobacterium aridiramus
KEGG pathway mrid00250
Organism: Methanobacterium aridiramus (Prokaryotes > Archaea > Methanobacteriota > Methanobacterium)
Genes are placed on KEGG's reference pathway by orthology. The organism may not use every step.
Only part of this genome's gene assignments is listed here.
Class: Metabolism > Amino acid metabolism

Reactions:
- L-Glutamine => Ammonia + L-Glutamate. L-Glutamine + H2O <=> L-Glutamate + Ammonia (R00256, EC 3.5.1.2, 6.3.5.5). Catalysed by carbamoyl-phosphate synthase large subunit: carB (FGU46_02760); carbamoyl-phosphate synthase small subunit: carA (FGU46_02755); phosphoribosylformylglycinamidine synthase subunit PurQ / glutaminase: purQ (FGU46_02295).
- L-Glutamine => Carbamoyl phosphate. 2 ATP + L-Glutamine + HCO3- + H2O <=> 2 ADP + Orthophosphate + L-Glutamate + Carbamoyl phosphate (R00575, EC 6.3.5.5). Catalysed by carbamoyl-phosphate synthase large subunit: carB; carbamoyl-phosphate synthase small subunit: carA.
- 2-Oxoglutaramate => 2-Oxoglutarate. 2-Oxoglutaramate + H2O <=> 2-Oxoglutarate + Ammonia (R00269, EC 3.5.1.3). Catalysed by omega-amidase: FGU46_00310.
- L-Glutamine => D-Glucosamine 6-phosphate. L-Glutamine + D-Fructose 6-phosphate <=> L-Glutamate + D-Glucosamine 6-phosphate (R00768, EC 2.6.1.16). Catalysed by glutamine---fructose-6-phosphate transaminase (isomerizing): glmS (FGU46_02280).
- L-Glutamine => 5-Phosphoribosylamine. 5-Phosphoribosylamine + Diphosphate + L-Glutamate <=> L-Glutamine + 5-Phospho-alpha-D-ribose 1-diphosphate + H2O (R01072, EC 2.4.2.14). Catalysed by amidophosphoribosyltransferase: purF (FGU46_02200).
- 2-Oxosuccinamate => Oxaloacetate. 2-Oxosuccinamate + H2O <=> Oxaloacetate + Ammonia (R00348, EC 3.5.1.3). Catalysed by omega-amidase: FGU46_00310.
- L-Aspartate <=> Oxaloacetate. L-Aspartate + 2-Oxoglutarate <=> Oxaloacetate + L-Glutamate (R00355, EC 2.6.1.1). Catalysed by aspartate aminotransferase: FGU46_08715.
- L-Aspartate <=> L-Asparagine. ATP + L-Aspartate + L-Glutamine + H2O <=> AMP + Diphosphate + L-Asparagine + L-Glutamate (R00578, EC 6.3.5.4). Catalysed by asparagine synthase (glutamine-hydrolysing): FGU46_00810.
- L-Aspartate => N-Carbamoyl-L-aspartate. Carbamoyl phosphate + L-Aspartate <=> Orthophosphate + N-Carbamoyl-L-aspartate (R01397, EC 2.1.3.2). Catalysed by aspartate carbamoyltransferase catalytic subunit: pyrB (FGU46_05120).
- N-(L-Arginino)succinate => Fumarate. N-(L-Arginino)succinate <=> Fumarate + L-Arginine (R01086, EC 4.3.2.1). Catalysed by argininosuccinate lyase: argH (FGU46_07925).
